Organism: Melanocharis versteri. Proteins placed by automatic annotation (unreviewed entries).

Sub-pathway: 5-aminolevulinate from glycine
Step 1 of 1: 5-aminolevulinate synthase (EC 2.3.1.37). Genes: Alas1 (MELVER_R05974, A0A7K7ZHY7)
  succinyl-CoA + glycine + H(+) = 5-aminolevulinate + CO2 + CoA [RHEA:12921]

Sub-pathway: coproporphyrinogen-III from 5-aminolevulinate
Step 1 of 4: porphobilinogen synthase (EC 4.2.1.24). Genes: Alad (MELVER_R02596, A0A7K7ZYF7)
  2 5-aminolevulinate = porphobilinogen + 2 H2O + H(+) [RHEA:24064]
Step 2 of 4: hydroxymethylbilane synthase (EC 2.5.1.61). Genes: Hmbs (MELVER_R10146, A0A7K7ZBN0)
  4 porphobilinogen + H2O = hydroxymethylbilane + 4 NH4(+) [RHEA:13185]
Step 3 of 4: uroporphyrinogen-III synthase (EC 4.2.1.75). Genes: Uros (MELVER_R11152, A0A7K7Z9M5)
  hydroxymethylbilane = uroporphyrinogen III + H2O [RHEA:18965]
Step 4 of 4: uroporphyrinogen decarboxylase (EC 4.1.1.37). Genes: Urod (MELVER_R00646, A0A7K7ZL10)
  uroporphyrinogen III + 4 H(+) = coproporphyrinogen III + 4 CO2 [RHEA:19865]
  uroporphyrinogen I + 4 H(+) = coproporphyrinogen I + 4 CO2 [RHEA:31239]

Sub-pathway: protoporphyrinogen-IX from coproporphyrinogen-III (O2 route)
Step 1 of 1: coproporphyrinogen oxidase (EC 1.3.3.3). Genes: Cpox (MELVER_R01273, A0A7K7ZDU7)
  coproporphyrinogen III + O2 + 2 H(+) = protoporphyrinogen IX + 2 CO2 + 2 H2O [RHEA:18257]

Pathway: protoporphyrin-IX biosynthesis (porphyrin-containing compound metabolism) in Melanocharis versteri.
